Lipid IV(A) biosynthesis in Allotamlana fucoidanivorans

Class: Glycolipid biosynthesis. Proteins placed by automatic annotation (unreviewed entries).

Sub-pathway: lipid IV(A) from (3R)-3-hydroxytetradecanoyl-[acyl-carrier-protein] and UDP-N-acetyl-alpha-D-glucosamine
Step 2 of 6: UDP-3-O-acyl-N-acetylglucosamine deacetylase (EC 3.5.1.108); 3-hydroxyacyl-[acyl-carrier-protein] dehydratase (EC 4.2.1.59). Genes: lpxC (FGF67_02100, A0A5C4SR25)
  a UDP-3-O-[(3R)-3-hydroxyacyl]-N-acetyl-alpha-D-glucosamine + H2O = a UDP-3-O-[(3R)-3-hydroxyacyl]-alpha-D-glucosamine + acetate [RHEA:67816]
  a (3R)-hydroxyacyl-[ACP] = a (2E)-enoyl-[ACP] + H2O [RHEA:13097]
Step 6 of 6: tetraacyldisaccharide 4'-kinase (EC 2.7.1.130). Genes: lpxK (FGF67_08140, A0A5C4SMZ9)
  a lipid A disaccharide + ATP = a lipid IVA + ADP + H(+) [RHEA:67840]
